Fibrella sp. USSR17
===================

Carbohydrate-active enzymes of this genome, by CAZy family (locus or protein name [GenBank protein]).
Taxonomy ID: 2303147
Lineage: cellular organisms; Bacteria; Pseudomonadati; FCB group; Bacteroidota/Chlorobiota group; Bacteroidota; Cytophagia; Cytophagales; Spirosomataceae; Fibrella; unclassified Fibrella
Glycoside Hydrolases (GH) in 150 proteins; GlycosylTransferases (GT) in 113 proteins; Polysaccharide Lyases (PL) in 9 proteins; Carbohydrate Esterases (CE) in 18 proteins; Carbohydrate-Binding Modules (CBM) in 29 proteins

GH1 (4): JYG30_00010 [XWW45893.1]; JYG30_22775 (fragment) [XWW45517.1]; JYG30_02175 [XWW46285.1]; JYG30_04880 [XWW46795.1]
GH2 (5): JYG30_02055 [XWW46263.1]; JYG30_07330 [XWW48274.1]; JYG30_13345 [XWW43779.1]; JYG30_20470 [XWW45087.1]; JYG30_07305 [XWW47242.1]
GH3 (4): JYG30_16625 [XWW44386.1]; JYG30_12820 [XWW43679.1]; JYG30_07150 [XWW47216.1]; JYG30_21010 [XWW45186.1]
GH5 (3): JYG30_22240 [XWW45421.1]; JYG30_01810 [XWW46214.1]; JYG30_02145 [XWW46280.1]
GH8 (1): JYG30_08325 [XWW47433.1]
GH9 (1): JYG30_07175 [XWW47220.1]
GH9+CEnc (1): JYG30_01790 [XWW46210.1]
GH10 (4): JYG30_21935 [XWW45360.1]; JYG30_07060 [XWW47198.1]; JYG30_08345 [XWW47437.1]; JYG30_08250 [XWW47418.1]
GH10+GH10+CBM4 (1): JYG30_12325 [XWW48165.1]
GH13 (11): JYG30_24170 [XWW45777.1]; JYG30_03445 (TreS) [XWW46528.1]; JYG30_23725 [XWW45689.1]; JYG30_10565 [XWW47847.1]; JYG30_03210 [XWW46485.1]; JYG30_24120 [XWW45767.1]; JYG30_23915 [XWW45726.1]; JYG30_24290 [XWW45799.1]; JYG30_06580 (TreY) [XWW47111.1]; JYG30_08015 [XWW47375.1]; JYG30_22440 [XWW45456.1]
GH16 (4): JYG30_08445 [XWW47455.1]; JYG30_16560 [XWW44374.1]; JYG30_12530 [XWW48333.1]; JYG30_24775 [XWW45884.1]
GH18 (1): JYG30_20805 [XWW45148.1]
GH20 (5): JYG30_20035 [XWW45003.1]; JYG30_07860 [XWW47348.1]; JYG30_22290 [XWW45430.1]; JYG30_23115 [XWW45579.1]; JYG30_18195 [XWW44671.1]
GH23 (5): JYG30_00830 [XWW46038.1]; JYG30_15060 [XWW44095.1]; JYG30_16840 (fragment) [XWW48379.1]; JYG30_15055 [XWW48355.1]; JYG30_16310 [XWW44327.1]
GH23+CBM50+CBM50 (1): JYG30_04655 [XWW48239.1]
GH23+CBM50+CBM50+CBM50 (1): JYG30_05930 [XWW46984.1]
GH25 (1): JYG30_01070 [XWW46082.1]
GH26 (1): JYG30_07190 [XWW47222.1]
GH28 (3): JYG30_00310 [XWW45944.1]; JYG30_07285 [XWW47239.1]; JYG30_15210 [XWW44120.1]
GH29 (2): JYG30_09165 [XWW47590.1]; JYG30_24230 [XWW45787.1]
GH29+CBM32 (1): JYG30_20020 [XWW45000.1]
GH30 (3): JYG30_08285 [XWW47425.1]; JYG30_18740 [XWW44768.1]; JYG30_20515 [XWW45096.1]
GH32 (1): JYG30_08605 [XWW47485.1]
GH33 (1): JYG30_21905 [XWW45355.1]
GH35 (1): JYG30_20015 [XWW44999.1]
GH36 (1): JYG30_07930 [XWW47361.1]
GH37 (1): JYG30_12850 (TreA) [XWW43685.1]
GH39 (2): JYG30_12715 [XWW43658.1]; JYG30_10510 [XWW47836.1]
GH42 (1): JYG30_10215 [XWW47782.1]
GH43 (14): JYG30_01620 [XWW46181.1]; JYG30_01630 [XWW46183.1]; JYG30_12535 [XWW48334.1]; JYG30_00655 [XWW46005.1]; JYG30_12180 [XWW48142.1]; JYG30_23815 [XWW45707.1]; JYG30_01130 [XWW46093.1]; JYG30_07065 [XWW47199.1]; JYG30_16110 [XWW44288.1]; JYG30_22370 [XWW45443.1]; JYG30_08120 [XWW47395.1]; JYG30_07375 [XWW47254.1]; JYG30_16120 [XWW44290.1]; JYG30_01325 [XWW46126.1]
GH43+CBM91 (3): JYG30_15200 [XWW44118.1]; JYG30_08275 [XWW47423.1]; JYG30_08265 [XWW47421.1]
GH43+CBM91+CBM6 (1): JYG30_08290 [XWW47426.1]
GH51 (2): JYG30_16135 [XWW44293.1]; JYG30_16115 [XWW44289.1]
GH65 (2): JYG30_23890 [XWW45721.1]; JYG30_08820 [XWW47526.1]
GH67 (1): JYG30_07080 [XWW47202.1]
GH76 (5): JYG30_19555 [XWW44910.1]; JYG30_24240 [XWW45789.1]; JYG30_19545 [XWW48421.1]; JYG30_23575 [XWW45661.1]; JYG30_18695 [XWW44761.1]
GH77 (1): JYG30_04320 (MalQ) [XWW46691.1]
GH78 (1): JYG30_15765 [XWW44223.1]
GH88 (2): JYG30_21925 [XWW45358.1]; JYG30_21330 [XWW45247.1]
GH92 (5): JYG30_02890 [XWW46425.1]; JYG30_16180 [XWW44302.1]; JYG30_19550 [XWW44909.1]; JYG30_20545 [XWW45102.1]; JYG30_20040 [XWW45004.1]
GH95 (3): JYG30_07295 [XWW47241.1]; JYG30_05865 [XWW46971.1]; JYG30_08260 [XWW47420.1]
GH97 (2): JYG30_08280 [XWW47424.1]; JYG30_08590 [XWW47483.1]
GH105 (4): JYG30_07325 [XWW47246.1]; JYG30_00250 [XWW45935.1]; JYG30_12540 [XWW43625.1]; JYG30_07365 [XWW47252.1]
GH106 (2): JYG30_07320 [XWW47245.1]; JYG30_05025 [XWW46822.1]
GH109 (1): JYG30_02270 [XWW46304.1]
GH113 (1): JYG30_00515 [XWW45980.1]
GH115 (1): JYG30_07090 [XWW47204.1]
GH125 (1): JYG30_24235 [XWW45788.1]
GH127 (1): JYG30_20600 [XWW45112.1]
GH130 (4): JYG30_01695 [XWW48212.1]; JYG30_22030 [XWW45379.1]; JYG30_05965 [XWW46991.1]; JYG30_13665 [XWW43838.1]
GH140 (1): JYG30_05545 [XWW48255.1]
GH144 (1): JYG30_05060 [XWW46829.1]
GH146 (1): JYG30_20485 [XWW45090.1]
GH147 (1): JYG30_15115 [XWW44104.1]
GH154 (1): JYG30_01355 [XWW46131.1]
GH158 (1): JYG30_15835 [XWW44237.1]
GH171 (2): JYG30_16005 [XWW44269.1]; JYG30_18260 [XWW44684.1]
GH172 (1): JYG30_00920 [XWW46054.1]
GH177 (1): JYG30_09925 [XWW47734.1]
GHnc (5): JYG30_07215 [XWW47226.1]; JYG30_21325 [XWW45246.1]; JYG30_07780 [XWW47333.1]; JYG30_23135 [XWW45582.1]; JYG30_02575 [XWW46364.1]
GT1 (2): JYG30_13985 [XWW43899.1]; JYG30_17515 [XWW44547.1]
GT2 (50): JYG30_03385 [XWW46517.1]; JYG30_10200 [XWW47779.1]; JYG30_07540 [XWW47286.1]; JYG30_09200 [XWW47596.1]; JYG30_24725 [XWW45875.1]; JYG30_14295 [XWW43956.1]; JYG30_16325 [XWW44330.1]; JYG30_03095 [XWW48220.1]; JYG30_10545 [XWW47843.1]; JYG30_03540 [XWW46547.1]; JYG30_14580 [XWW44007.1]; JYG30_22415 [XWW45451.1]; JYG30_08925 [XWW48293.1]; JYG30_00860 [XWW46044.1]; JYG30_11940 [XWW48097.1]; JYG30_02480 [XWW46345.1]; JYG30_09185 [XWW47593.1]; JYG30_18880 [XWW44796.1]; JYG30_13495 [XWW43808.1]; JYG30_21735 (fragment) [XWW45323.1]; JYG30_16340 [XWW44333.1]; JYG30_09890 [XWW47727.1]; JYG30_03080 [XWW46461.1]; JYG30_05715 [XWW46944.1]; JYG30_11935 [XWW48096.1]; JYG30_14260 [XWW43949.1]; JYG30_10205 [XWW47780.1]; JYG30_04680 [XWW46757.1]; JYG30_18670 [XWW44756.1]; JYG30_24215 [XWW45785.1]; JYG30_10540 [XWW47842.1]; JYG30_19165 [XWW44844.1]; JYG30_19655 [XWW44929.1]; JYG30_09210 [XWW47597.1]; JYG30_14420 [XWW43980.1]; JYG30_00180 [XWW45924.1]; JYG30_00850 [XWW46042.1]; JYG30_09205 [XWW48296.1]; JYG30_07790 [XWW47335.1]; JYG30_13515 [XWW43812.1]; JYG30_24220 [XWW48473.1]; JYG30_05680 [XWW46938.1]; JYG30_04815 [XWW46783.1]; JYG30_11965 [XWW48102.1]; JYG30_07770 [XWW47331.1]; JYG30_07425 [XWW48276.1]; JYG30_16335 [XWW44332.1]; JYG30_24225 [XWW45786.1]; JYG30_06090 [XWW47014.1]; JYG30_11925 [XWW48094.1]
GT2+GH26 (1): JYG30_15840 [XWW44238.1]
GT3 (1): JYG30_04365 [XWW48234.1]
GT4 (33): JYG30_04685 [XWW46758.1]; JYG30_19660 [XWW44930.1]; JYG30_05960 [XWW46990.1]; JYG30_03130 [XWW46470.1]; JYG30_08570 [XWW47479.1]; JYG30_03510 [XWW46541.1]; JYG30_10520 [XWW47838.1]; JYG30_21765 [XWW45329.1]; JYG30_14660 [XWW44023.1]; JYG30_12080 [XWW48123.1]; JYG30_03525 [XWW46544.1]; JYG30_13510 [XWW43811.1]; JYG30_03110 [XWW46466.1]; JYG30_13505 [XWW43810.1]; JYG30_21740 [XWW45324.1]; JYG30_06615 [XWW47118.1]; JYG30_21745 [XWW45325.1]; JYG30_06655 [XWW47126.1]; JYG30_03530 [XWW46545.1]; JYG30_07545 [XWW47287.1]; JYG30_06630 [XWW47121.1]; JYG30_03090 [XWW46463.1]; JYG30_11955 [XWW48100.1]; JYG30_06635 [XWW47122.1]; JYG30_11920 [XWW48093.1]; JYG30_03065 [XWW46458.1]; JYG30_03105 [XWW46465.1]; JYG30_13490 [XWW43807.1]; JYG30_13090 (BshA) [XWW43730.1]; JYG30_10530 [XWW47840.1]; JYG30_13520 [XWW43813.1]; JYG30_03565 [XWW48226.1]; JYG30_23885 [XWW45720.1]
GT5 (1): JYG30_09405 (fragment) [XWW47633.1]
GT9 (2): JYG30_13105 [XWW43733.1]; JYG30_21900 [XWW45354.1]
GT19 (1): JYG30_19225 (LpxB) [XWW44855.1]
GT20 (1): JYG30_03450 [XWW46529.1]
GT26 (1): JYG30_13485 [XWW43806.1]
GT28 (1): JYG30_11235 (MurG) [XWW47969.1]
GT30 (1): JYG30_16245 [XWW44315.1]
GT35 (1): JYG30_18800 (GlgP) [XWW44780.1]
GT51 (5): JYG30_16740 (MtgA) [XWW44408.1]; JYG30_16275 [XWW44321.1]; JYG30_09450 (PbpC) [XWW47642.1]; JYG30_01255 [XWW46113.1]; JYG30_19075 [XWW44828.1]
GT75 (1): JYG30_08930 [XWW47545.1]
GT105 (1): JYG30_02675 [XWW46383.1]
GT119 (3): JYG30_22175 [XWW45408.1]; JYG30_11240 [XWW47970.1]; JYG30_24590 (RodA) [XWW45851.1]
GTnc (7): JYG30_00055 [XWW45902.1]; JYG30_13465 [XWW43802.1]; JYG30_10485 [XWW47832.1]; JYG30_07235 (PseG) [XWW47230.1]; JYG30_01400 [XWW46139.1]; JYG30_03085 (fragment) [XWW46462.1]; JYG30_03070 [XWW46459.1]
PL8 (1): JYG30_20510 [XWW45095.1]
PL10 (1): JYG30_00270 (PelA) [XWW48191.1]
PL11 (1): JYG30_07350 [XWW47250.1]
PL12 (1): JYG30_21755 [XWW45327.1]
PL22 (1): JYG30_07335 [XWW47247.1]
PL33 (1): JYG30_21965 [XWW45366.1]
PL35 (1): JYG30_21970 [XWW45367.1]
PL38 (1): JYG30_21960 [XWW45365.1]
PLnc (1): JYG30_03560 [XWW46551.1]
CE4 (1): JYG30_00855 [XWW46043.1]
CE6 (1): JYG30_08295 [XWW47427.1]
CE8 (2): JYG30_15205 [XWW44119.1]; JYG30_00265 [XWW48190.1]
CE9 (1): JYG30_15975 (NagA) [XWW44263.1]
CE11 (1): JYG30_17745 [XWW44589.1]
CE12 (3): JYG30_00260 [XWW45936.1]; JYG30_07345 [XWW47249.1]; JYG30_07360 [XWW48275.1]
CE14 (1): JYG30_22600 (Bshb1) [XWW45484.1]
CE15 (2): JYG30_07085 [XWW47203.1]; JYG30_21085 [XWW45201.1]
CE19 (1): JYG30_21915 [XWW45356.1]
CE20 (2): JYG30_20465 [XWW45086.1]; JYG30_07180 [XWW48271.1]
CEnc (1): JYG30_08305 [XWW47429.1]
CBM3+CBM3 (2): JYG30_15015 [XWW44088.1]; JYG30_20090 [XWW45014.1]
CBM4 (1): JYG30_13555 (fragment) [XWW43820.1]
CBM6 (4): JYG30_21115 [XWW45207.1]; JYG30_24295 [XWW48474.1]; JYG30_12500 [XWW43619.1]; JYG30_07185 [XWW47221.1]
CBM35+GH26 (1): JYG30_07125 [XWW47211.1]
CBM48+CEnc (1): JYG30_08310 [XWW47430.1]
CBM48+GH13 (3): JYG30_03440 (fragment) [XWW46527.1]; JYG30_01120 (GlgB) [XWW46091.1]; JYG30_02285 (GlgX) [XWW46307.1]
CBM50 (2): JYG30_02720 (LysM) [XWW46392.1]; JYG30_19280 [XWW44863.1]
CBM50+CBM50 (1): JYG30_23285 [XWW45610.1]
CBM50+CBM50+CBM50 (1): JYG30_09740 [XWW47698.1]
CBM62 (1): JYG30_01710 [XWW46196.1]
CBM98+CBM48+GH13 (1): JYG30_17675 [XWW44576.1]
CBMnc+GH78 (1): JYG30_02060 [XWW46264.1]